# Tryptophan metabolism - Thermus sp. CCB_US3_UF1
KEGG pathway thc00380
Organism: Thermus sp. CCB_US3_UF1 (Prokaryotes > Bacteria > Deinococcota > Thermus)
The steps and any description are KEGG's general ones. This genome's genes are matched to them by orthology.
Class: Metabolism > Amino acid metabolism

[Reactions]
- 2-Aminomuconate semialdehyde => 2-Aminomuconate. 2-Aminomuconate semialdehyde + NAD+ + H2O <=> 2-Aminomuconate + H+ + NADH (R03889, EC 1.2.1.32). Catalysed by aminomuconate-semialdehyde/2-hydroxymuconate-6-semialdehyde dehydrogenase: TCCBUS3UF1_13030.
- 2-Oxoadipate => Glutaryl-CoA. 2-Oxoadipate + CoA + NAD+ <=> Glutaryl-CoA + CO2 + NADH + H+ (R01933, EC 1.2.1.-). Catalysed by dihydrolipoyl dehydrogenase: TCCBUS3UF1_20200, TCCBUS3UF1_20460; 2-oxoglutarate dehydrogenase E2 component (dihydrolipoamide succinyltransferase): TCCBUS3UF1_20210.
- Glutaryl-CoA => Crotonoyl-CoA. Glutaryl-CoA + Electron-transferring flavoprotein <=> Crotonoyl-CoA + Reduced electron-transferring flavoprotein + CO2 (R02488, EC 1.3.8.6). Catalysed by glutaryl-CoA dehydrogenase: TCCBUS3UF1_16170.
- Acetoacetyl-CoA => Acetyl-CoA. 2 Acetyl-CoA <=> CoA + Acetoacetyl-CoA (R00238, EC 2.3.1.9). Catalysed by acetyl-CoA C-acetyltransferase: TCCBUS3UF1_8750.
